One subsystem of Gut microbiome atlas model msp_0440, a genome-scale metabolic model of unclassified Roseburia (metagenomic species pangenome msp_0440): 47 reactions.
The model file names no subsystems; reactions are grouped by the subsystem or pathway that their identifiers have in BiGG, VMH, KEGG or MetaCyc, so a group may be only a fragment of its pathway.

- H2O + CMP <=> ribose-5-phosphate + Cytosine in the cytosol. Cytidine-5'-monophosphate phosphoribo(deoxyribo)hydrolase (EC 3.2.2.10), no gene assigned.
- H2O + H+ + Cytosine => NH3 + Uracil in the cytosol. Cytosine aminohydrolase (EC 3.5.4.1), no gene assigned.
- Uracil + PRPP => PPi + UMP in the cytosol. UMP:pyrophosphate phosphoribosyltransferase (EC 2.4.2.9), no gene assigned.
- ATP + UMP <=> ADP + UDP in the cytosol. ATP:nucleoside-phosphate phosphotransferase (EC 2.7.4.4, 2.7.4.14, 2.7.4.22, 2.7.4.-), no gene assigned.
- H2O + UMP => Phosphate + H+ + Uridine in the cytosol. Uridine 5'-monophosphate phosphohydrolase (EC 3.1.3.5, 3.1.3.5), no gene assigned.
- ATP + Uridine => ADP + UMP in the cytosol. ATP:uridine 5'-phosphotransferase (EC 2.7.1.48), no gene assigned.
- H+ + Orotidylic acid <=> CO2 + UMP in the cytosol. Orotidine-5'-phosphate carboxy-lyase (EC 4.1.1.23), no gene assigned.
- UTP + Uridine => UDP + UMP in the cytosol. UTP:uridine 5'-phosphotransferase (EC 2.7.1.48), no gene assigned.
- GTP + Uridine => GDP + UMP in the cytosol. GTP:uridine 5'-phosphotransferase (EC 2.7.1.48), no gene assigned.
- ITP + Uridine => IDP + UMP in the cytosol. ITP:uridine 5'-phosphotransferase (EC 2.7.1.48), no gene assigned.
- Phosphate + H+ + Uridine <=> Uracil + Ribose 1-phosphate in the cytosol. Uridine:orthophosphate ribosyltransferase (EC 2.4.2.2, 2.4.2.3), no gene assigned.
- Phosphate + H+ + Deoxyuridine <=> Uracil + deoxyribose-1-phosphate in the cytosol. deoxyuridine:orthophosphate 2-deoxy-D-ribosyltransferase (EC 2.4.2.1, 2.4.2.4, 2.4.2.23, 2.4.2.2), no gene assigned.
- dGTP + Uridine => UMP + dGDP in the cytosol. dGTP:uridine 5'-phosphotransferase (EC 2.7.1.48), no gene assigned.
- Uridine + dUTP => UMP + dUDP in the cytosol. dUTP:uridine 5'-phosphotransferase (EC 2.7.1.48), no gene assigned.
- H2O + CMP => Phosphate + H+ + Cytidine in the cytosol. Cytidine-5'-monophosphate phosphohydrolase (EC 3.1.3.5, 3.1.3.5), no gene assigned.
- ATP + Cytidine => ADP + CMP in the cytosol. ATP:cytidine 5'-phosphotransferase (EC 2.7.1.48), no gene assigned.
- UTP + Cytidine => UDP + CMP in the cytosol. UTP:cytidine 5'-phosphotransferase (EC 2.7.1.48), no gene assigned.
- GTP + Cytidine => GDP + CMP in the cytosol. GTP:cytidine 5'-phosphotransferase (EC 2.7.1.48), no gene assigned.
- ITP + Cytidine => CMP + IDP in the cytosol. ITP:cytidine 5'-phosphotransferase (EC 2.7.1.48), no gene assigned.
- H2O + H+ + Cytidine => NH3 + Uridine in the cytosol. Cytidine aminohydrolase (EC 3.5.4.5), no gene assigned.
- dGTP + Cytidine => CMP + dGDP in the cytosol. dGTP:cytidine 5'-phosphotransferase (EC 2.7.1.48), no gene assigned.
- dUTP + Cytidine => CMP + dUDP in the cytosol. dUTP:cytidine 5'-phosphotransferase (EC 2.7.1.48), no gene assigned.
- ATP + CMP <=> ADP + CDP in the cytosol. ATP:CMP phosphotransferase (EC 2.7.4.14), no gene assigned.
- H2O + 2 ATP + L-Glutamine + H2CO3 => 2 ADP + Phosphate + L-Glutamate + H+ + Carbamoylphosphate in the cytosol. Carbon-dioxide:L-glutamine amido-ligase (ADP-forming, (EC 6.3.5.5), no gene assigned.
- L-Aspartate + Carbamoylphosphate => Phosphate + 2 H+ + N-Carbamoyl-L-aspartate in the cytosol. Carbamoyl-phosphate:L-aspartate carbamoyltransferase (EC 2.1.3.2), no gene assigned.
- H2O + S-Dihydroorotate <=> H+ + N-Carbamoyl-L-aspartate in the cytosol. (S)-Dihydroorotate amidohydrolase (EC 3.5.2.3), no gene assigned.
- H2O + UppppU => UTP + UMP in the cytosol. P1,P4-Bis(5'-nucleosyl)-tetraphosphate nucleotidohydrolase (EC 3.6.1.17), no gene assigned.
- ATP + NH3 + UTP <=> ADP + Phosphate + CTP + 2 H+ in the cytosol. UTP:ammonia ligase(ADP-forming) (EC 6.3.4.2), no gene assigned.
- H2O + ATP + L-Glutamine + UTP => ADP + Phosphate + L-Glutamate + CTP + 2 H+ in the cytosol. UTP:ammonia ligase(ADP-forming) (EC 6.3.4.2), no gene assigned.
- UTP + trdrd => H2O + dUTP + trdox in the cytosol. Ribonucleotide reductase: UTP (EC 1.17.4.2), no gene assigned.
- H2O + dUTP => PPi + dUMP in the cytosol. dUTP nucleotidohydrolase (EC 3.6.1.19, 3.6.1.23), no gene assigned.
- H2O + dUMP => Phosphate + H+ + Deoxyuridine in the cytosol. 5'-nucleotidase (dUMP) (EC 3.1.3.5, 3.1.3.5), no gene assigned.
- ATP + Deoxyuridine => ADP + dUMP in the cytosol. ATP:deoxyuridine 5'-phosphotransferase (EC 2.7.1.21), no gene assigned.
- H2O + H+ + 5-Methylcytosine => NH3 + Thymine in the cytosol. 5-Methylcytosine aminohydrolase (EC 3.5.4.1), no gene assigned.
- NADH + H+ + Orotate => NAD + S-Dihydroorotate in the cytosol. (S)-Dihydroorotate:(acceptor) oxidoreductase (EC 1.3.1.14, 1.3.99.11, 1.3.3.2), no gene assigned.
- PRPP + Orotate => PPi + Orotidylic acid in the cytosol. Orotidine-5'-phosphate:pyrophosphate phosphoribosyltransferase (EC 2.4.2.10), no gene assigned.
- ATP + dTMP <=> ADP + dTDP in the cytosol. ATP:dTMP phosphotransferase (EC 2.7.4.12, 2.7.4.9), no gene assigned.
- H2O + Hydrouracil => H+ + 3-Ureidopropanoate in the cytosol. 5,6-Dihydrouracil amidohydrolase (EC 3.5.2.2), no gene assigned.
- H2O + 2 H+ + 3-Ureidopropanoate => CO2 + NH3 + beta-Alanine in the cytosol. N-Carbamoyl-beta-alanine amidohydrolase (EC 3.5.1.6), no gene assigned.
- H2O + H+ + Deoxycytidine => NH3 + Deoxyuridine in the cytosol. Deoxycytidine aminohydrolase (EC 3.5.4.14, 3.5.4.5), no gene assigned.
- H2O + Dihydrothymine => H+ + 3-Ureidoisobutyrate in the cytosol. 5,6-Dihydrothymine amidohydrolase (EC 3.5.2.2), no gene assigned.
- H2O + 2 H+ + 3-Ureidoisobutyrate => CO2 + NH3 + 3-Aminoisobutanoate in the cytosol. 3-Ureidoisobutyrate amidohydrolase (EC 3.5.1.6), no gene assigned.
- H2O + 2',3'-Cyclic UMP => 3'-UMP in the cytosol. 2',3'-Cyclic UMP 3'-nucleotidohydrolase (EC 3.1.4.16), no gene assigned.
- H2O + 3'-UMP => Phosphate + H+ + Uridine in the cytosol. Uridine 3'-monophosphate phosphohydrolase (EC 3.1.3.6), no gene assigned.
- H2O + 2',3'-Cyclic CMP => 3'-CMP in the cytosol. 2',3'-Cyclic CMP 3'-nucleotidohydrolase (EC 3.1.4.16), no gene assigned.
- H2O + 3'-CMP => Phosphate + H+ + Cytidine in the cytosol. Cytidine 3'-phosphate phosphohydrolase (EC 3.1.3.6), no gene assigned.
- NADP + trdrd => NADPH + H+ + trdox in the cytosol. TRDR (EC 1.6.4.5, 1.8.1.9), no gene assigned.

Subsystem: Pyrimidine metabolism